Protein translocation > plasmodesmata intercellular trafficking
Zea mays, MapMan bin assignment (MapMan store resource 537)

Identifier: 23.6
Parent bin: Protein translocation
Child terms with annotated genes: Protein translocation > plasmodesmata intercellular trafficking > regulatory protein (SIEL) (4); Protein translocation > plasmodesmata intercellular trafficking > regulatory protein (MPB2C) (3)

Protein translocation > plasmodesmata intercellular trafficking > regulatory protein (SIEL) (4):
Zm00001d034301, Zm00001d035127, LOC103634479, Zm00001d002044

Protein translocation > plasmodesmata intercellular trafficking > regulatory protein (MPB2C) (3):
LOC100144300 LOC100191355 LOC100282915
